Aminobenzoate degradation in Clostridia bacterium UC5.1-1D10 / [Clostridium] sp. CAG:505 / Firmicutes bacterium CAG:466 (metagenomic species pangenome msp_0204)
Subsystem of Gut microbiome atlas model msp_0204, a genome-scale metabolic model of Clostridia bacterium UC5.1-1D10 / [Clostridium] sp. CAG:505 / Firmicutes bacterium CAG:466 (metagenomic species pangenome msp_0204). It holds 3 reactions.
The model file names no subsystems; reactions are grouped by the subsystem or pathway that their identifiers have in BiGG, VMH, KEGG or MetaCyc, so a group may be only a fragment of its pathway.

reaction | equation | compartment | EC | gene rule | PMID
Acylamide aminohydrolase | H2O + Benzamide → NH3 + Benzoate | cytosol | 3.5.1.4 | - | -
Nitrile aminohydrolase | 2 H2O + Cyanobenzene ⇌ NH3 + Benzoate | cytosol | 3.5.5.1 | - | -
3-hydroxy-5-oxohexanoyl-CoA:acetate CoA-transferase | Acetyl-CoA + 3-Hydroxy-5-oxohexanoate ⇌ Acetate + 3-Hydroxy-5-oxohexanoyl-CoA | cytosol | 2.8.3.8 | - | -